1,4-dihydroxy-2-naphthoate biosynthesis in Tenacibaculum lutimaris

Class: Quinol/quinone metabolism. Proteins placed by automatic annotation (unreviewed entries).

Sub-pathway: 1,4-dihydroxy-2-naphthoate from chorismate
Step 2 of 7: 2-succinyl-5-enolpyruvyl-6-hydroxy-3-cyclohexene-1-carboxylic-acid synthase (EC 2.2.1.9). Genes: menD (C8N26_2361, A0A420DYU7)
  isochorismate + 2-oxoglutarate + H(+) = 5-enolpyruvoyl-6-hydroxy-2-succinyl-cyclohex-3-ene-1-carboxylate + CO2 [RHEA:25593]
Step 6 of 7: 1,4-dihydroxy-2-naphthoyl-CoA synthase (EC 4.1.3.36). Genes: menB (C8N26_2358, A0A420DYS9)
  2-succinylbenzoyl-CoA + H(+) = 1,4-dihydroxy-2-naphthoyl-CoA + H2O [RHEA:26562]
